Organism: Rattus norvegicus (translated from human by orthology)
Evidence: text mining, prediction, high-throughput screens or automatic expansion of pathway diagrams; not curated as such by hand

Text-mined or predicted regulation:
1. Transcription factors without a cited paper, each regulates transcription of [this gene product]: A0A8I5ZMQ8, Ets1, Fos, Foxa1, Tfap2c [PAZAR, DoRothEA confidence D]; Gata3 [JASPAR, PAZAR, DoRothEA confidence C]

Target: A6J907
Identifier: A6J907